A KEGG organism pathway
Organism: Micromonas commoda (Eukaryotes > Plants > Green algae > Mamiellophyceae)
Genes are placed on KEGG's reference pathway by orthology. The organism may not use every step.

[Reaction sequence 1 (genes listed for only part of it)]
1. myo-Inositol => D-Glucuronate. Reaction R01184. No gene is listed for this step.
2. D-Glucuronate <=> D-Glucuronate 1-phosphate. ATP + D-Glucuronate <=> ADP + D-Glucuronate 1-phosphate (R01476, EC 2.7.1.43). Catalysed by glucuronokinase: MICPUN_79463.
3. D-Glucuronate 1-phosphate <=> UDP-glucuronate. UTP + D-Glucuronate 1-phosphate <=> Diphosphate + UDP-glucuronate (R01381, EC 2.7.7.64). Catalysed by UDP-sugar pyrophosphorylase: MICPUN_106965.

[Further reactions]
* UDP-glucose <=> UDP-glucuronate. UDP-glucose + H2O + 2 NAD+ <=> UDP-glucuronate + 2 NADH + 2 H+ (R00286, EC 1.1.1.22). Catalysed by UDPglucose 6-dehydrogenase: MICPUN_91087.
* D-Glucuronate <=> L-Gulonate. L-Gulonate + NADP+ <=> D-Glucuronate + NADPH + H+ (R01481, EC 1.1.1.2). Catalysed by alcohol dehydrogenase (NADP+): MICPUN_80447, MICPUN_84021, MICPUN_86329.
* D-Galacturonate => L-Galactonate. L-Galactonate + NADP+ <=> D-Galacturonate + NADPH + H+ (R07676, EC 1.1.1.-). Catalysed by D-galacturonate reductase: MICPUN_109597.
* D-Galacturonate => L-Galactonate. L-Galactonate + NAD+ <=> D-Galacturonate + NADH + H+ (R10565, EC 1.1.1.-). Catalysed by D-galacturonate reductase: MICPUN_109597.
* D-Glucose 1-phosphate => UDP-glucose. UTP + D-Glucose 1-phosphate <=> Diphosphate + UDP-glucose (R00289, EC 2.7.7.64). Catalysed by UDP-sugar pyrophosphorylase: MICPUN_106965.
* D-Xylose <=> D-Xylulose (R01432, EC 5.3.1.5). Catalysed by xylose isomerase: MICPUN_92573.
* D-Ribulose 5-phosphate <=> D-Xylulose 5-phosphate (R01529, EC 5.1.3.1). Catalysed by ribulose-phosphate 3-epimerase: RPE (MICPUN_104768), RPE_2 (MICPUN_80507).
* D-Ribulose <=> D-Ribulose 5-phosphate. ATP + D-Ribulose <=> ADP + D-Ribulose 5-phosphate (R01526, EC 2.7.1.47). Catalysed by D-ribulokinase: MICPUN_59812.

The pathway described above: Pentose and glucuronate interconversions - Micromonas commoda
KEGG pathway mis00040
Class: Metabolism > Carbohydrate metabolism
